RNA biosynthesis > RNA polymerase II-dependent transcription > pre-initiation complex > TFIIh basal transcription factor complex > TFB3-type subunit
Cyanidioschyzon merolae, MapMan bin assignment (Mercator4 X4, Ensembl Plants 39)

Identifier: 15.3.2.6.6
Parent bin: RNA biosynthesis > RNA polymerase II-dependent transcription > pre-initiation complex > TFIIh basal transcription factor complex

Genes assigned to this bin (1):
- CYME_CMS215C (similar to CDK7/cyclin H assembly factor MAT1/TFIIH subunit:)
